Pathway: Arginine biosynthesis - Halyomorpha halys (brown marmorated stink bug)
KEGG pathway hhal00220
Organism: Halyomorpha halys (brown marmorated stink bug) (Eukaryotes > Animals > Insects > other Insecta)
Projected from a reference pathway through KEGG orthologs, so not all of it need apply to this organism.
Class: Metabolism > Amino acid metabolism

Reactions
  Ammonia => L-Glutamine. ATP + L-Glutamate + Ammonia <=> ADP + Orthophosphate + L-Glutamine (R00253, EC 6.3.1.2). Catalysed by glutamine synthetase: Gs2 (106692882).
  L-Glutamine => Carbamoyl phosphate. 2 ATP + L-Glutamine + HCO3- + H2O <=> 2 ADP + Orthophosphate + L-Glutamate + Carbamoyl phosphate (R00575, EC 6.3.5.5). Catalysed by carbamoyl-phosphate synthase / aspartate carbamoyltransferase / dihydroorotase: rudimentary (106682238).
  N-Acetylornithine => L-Ornithine. N-Acetylornithine + H2O <=> Acetate + L-Ornithine (R00669, EC 3.5.1.14). Catalysed by aminoacylase: 106692625.
  L-Glutamate <=> Ammonia. L-Glutamate + NAD+ + H2O <=> 2-Oxoglutarate + Ammonia + NADH + H+ (R00243, EC 1.4.1.3). Catalysed by glutamate dehydrogenase (NAD(P)+): 106677619, Gdh (106689286).
  L-Glutamate <=> Ammonia. L-Glutamate + NADP+ + H2O <=> 2-Oxoglutarate + Ammonia + NADPH + H+ (R00248, EC 1.4.1.3). Catalysed by glutamate dehydrogenase (NAD(P)+): 106677619, Gdh.
  L-Arginine <=> L-Citrulline. 2 L-Arginine + 4 Oxygen + 3 NADPH + 3 H+ <=> 2 Nitric oxide + 2 L-Citrulline + 3 NADP+ + 4 H2O (R00557, EC 1.14.13.39). Catalysed by nitric-oxide synthase, brain: Nos (106678228).
  L-Glutamine => Ammonia. L-Glutamine + H2O <=> L-Glutamate + Ammonia (R00256, EC 3.5.1.2, 6.3.5.5). Catalysed by glutaminase: 106686768, 106687270, 106687271, 106690066; carbamoyl-phosphate synthase / aspartate carbamoyltransferase / dihydroorotase: rudimentary.
  2-Oxoglutarate => L-Glutamate. L-Alanine + 2-Oxoglutarate <=> Pyruvate + L-Glutamate (R00258, EC 2.6.1.2). Catalysed by alanine transaminase: 106677626, 106677679, 106677680.
  2-Oxoglutarate => L-Glutamate. L-Aspartate + 2-Oxoglutarate <=> Oxaloacetate + L-Glutamate (R00355, EC 2.6.1.1). Catalysed by aspartate aminotransferase, cytoplasmic: 106682231, Got1 (106683259); aspartate aminotransferase, mitochondrial: Got2 (106689043).
